Organism: Frigidibacter mobilis. Proteins placed by automatic annotation (unreviewed entries).

Sub-pathway: L-glutamate from L-proline
Step 2 of 2: L-glutamate gamma-semialdehyde dehydrogenase (EC 1.2.1.88); proline dehydrogenase (EC 1.5.5.2). Genes: AKL17_3022 (A0A159Z4Y4)
  L-glutamate 5-semialdehyde + NAD(+) + H2O = L-glutamate + NADH + 2 H(+) [RHEA:30235]
  L-proline + a quinone = (S)-1-pyrroline-5-carboxylate + a quinol + H(+) [RHEA:23784]

Pathway: L-proline degradation into L-glutamate (amino-acid degradation) in Frigidibacter mobilis.
